L-threonine degradation via oxydo-reductase pathway in Thermococcus thioreducens

Class: Amino-acid degradation. Proteins placed by automatic annotation (unreviewed entries).

Sub-pathway: glycine from L-threonine
Step 1 of 2: L-threonine 3-dehydrogenase (EC 1.1.1.103). Genes: tdh (A3L14_04230, A0A1I0N5Y1)
  L-threonine + NAD(+) = (2S)-2-amino-3-oxobutanoate + NADH + H(+) [RHEA:13161]
